UDP-α-D-glucuronate biosynthesis (from UDP-glucose)

Organism: Cucumis sativus
Source: CucumberCyc enzyme list, placed on PMN pathways by enzyme name (computationally predicted pathway/genome database)

Identifier: PWY-7346
Synonyms: UDP-α-D-glucuronate biosynthesis; UDP-glucuronic acid biosynthesis (from UDP-glucose); UDP-GlcA biosynthesis
Pathway class: UDP-sugar Biosynthesis
Part of: UDP-α-D-xylose biosynthesis
Linked pathways: UDP-α-D-glucose -> UDP-α-D-glucose biosynthesis I
Evidence in the reference record: experimental

Summary (from the reference record of this pathway):
General Background UDP-α-D-glucuronate is a common compound found in all kingdoms of life. In some Gram-negative bacteria it is a precursor for synthesis of the O-antigen, a component of the outer membrane lipopolysaccharides (see superpathway of UDP-glucose-derived O-antigen building blocks biosynthesis), or of cell wall components such as colanic acid (see colanic acid building blocks biosynthesis). In some Gram-positive bacteria it is involved in the synthesis of the capsular polysaccharide [PMID 7929009]. In plants a large amount of the cell-wall biomass is derived from UDP-α-D-glucuronate through the complex interconversion of nucleotide sugars (for review see [PMID 15134748]). UDP-α-D-glucuronate is converted to a number of other sugars including UDP-α-D-galacturonate, UDP-α-D-xylose and UDP-β-L-arabinopyranose (see UDP-sugars interconversion), which form diverse plant cell wall hemicellulose polymers. In animals UDP-α-D-glucuronate is an intermediate in the synthesis of L-ascorbate by certain organsisms (see L-ascorbate biosynthesis IV and L-ascorbate biosynthesis V). The other anomeric form, β-D-glucuronate, is found in glycosaminoglycan side chains of proteoglycan core proteins and polymers, such as hyaluronan and chondroitin sulfate. It is also the substrate for liver glucuronosyltransferases that glucuronidate xenobiotics and some endogenous compounds in an important pathway for the metabolism of toxins and drugs. The resulting glucuronides are rapidly excreted through the biliary tract or kidneys (in [PMID 9737970]). About This Pathway The most common route for formation of UDP-α-D-glucuronate is by the hydroxylation of UDP-α-D-glucose, catalyzed by EC 1.1.1.22, UDP-glucose 6-dehydrogenase. A second route has been observed in plants, starting with the polyol myo-inositol (see UDP-α-D-glucuronate biosynthesis (from myo-inositol)).

Reactions in order:
1. UDP-α-D-glucose + H2O + 2 NAD+ => UDP-α-D-glucuronate + 2 NADH + 3 H+ (EC 1.1.1.22; UGD-RXN)
   enzyme: UDP-glucose 6-dehydrogenase, encoded by Cucsa.198120, Cucsa.327770, Cucsa.273150

Genes (3): Cucsa.198120, Cucsa.327770, Cucsa.273150
